Organism: Brachypodium distachyon
Source: MapMan bin assignment (PLAZA 5.0)

Subgroup 1 (7):
Bradi1g32460, Bradi3g15350, LOC100831055, LOC100832168, LOC100835540, LOC100841406, LOC104585556

E1 (4):
LOC100842312, Bradi1g65325, LOC100836710, LOC100840763

E2 (18):
LOC100845410, LOC100831088, LOC100831524, LOC100821138, LOC100845428, LOC100842016, LOC100830783, LOC100825911, LOC100837256, LOC100832554, LOC100827991, LOC100831984, LOC104583659, LOC100826690, LOC100842938, LOC100833131, LOC100827010, LOC100831205

E3 activities (252):
Bradi1g14391, Bradi1g14425, Bradi2g01706, Bradi2g01764, Bradi2g06886, Bradi2g17592, Bradi2g19204, Bradi2g57817, Bradi3g17252, Bradi3g37440, Bradi3g58341, Bradi4g30413, Bradi4g31046, Bradi4g33533, LOC100820967, LOC100820980, LOC100820988, LOC100821106, LOC100821130, LOC100821163, LOC100821454, LOC100821597, LOC100821907, LOC100822098, LOC100822124,
LOC100822224, LOC100822426, LOC100822438, LOC100822557, LOC100822859, LOC100822870, LOC100823045, LOC100823078, LOC100823108, LOC100823610, LOC100823656, LOC100823971, LOC100824004, LOC100824161, LOC100824267, LOC100824333, LOC100824389, LOC100824472, LOC100824577, LOC100824582, LOC100824705, LOC100824716, LOC100824973, LOC100824975, LOC100825125,
LOC100825148, LOC100825265, LOC100825276, LOC100825348, LOC100825586, LOC100825673, LOC100825734, LOC100825838, LOC100825919, LOC100825978, LOC100825986, LOC100826048, LOC100826055, LOC100826072, LOC100826252, LOC100826283, LOC100826319, LOC100826371, LOC100826612, LOC100826661, LOC100826894, LOC100826898, LOC100827066, LOC100827242, LOC100827302,
LOC100827553, LOC100827574, LOC100827580, LOC100827708, LOC100827774, LOC100828310, LOC100828328, LOC100828493, LOC100828709, LOC100829060, LOC100829291, LOC100829374, LOC100829493, LOC100829517, LOC100829650, LOC100829815, LOC100829821, LOC100829882, LOC100830049, LOC100830087, LOC100830193, LOC100830199, LOC100830231, LOC100830364, LOC100830436,
LOC100830458, LOC100830630, LOC100830837, LOC100830874, LOC100830917, LOC100831260, LOC100831396, LOC100831529, LOC100831636, LOC100831702, LOC100831829, LOC100831868, LOC100831887, LOC100831915, LOC100831939, LOC100832002, LOC100832041, LOC100832737, LOC100832893, LOC100832937, LOC100833037, LOC100833057, LOC100833092, LOC100833107, LOC100833247,
LOC100833537, LOC100833841, LOC100833943, LOC100833975, LOC100834239, LOC100834287, LOC100834478, LOC100834830, LOC100834834, LOC100834851, LOC100835023, LOC100835307, LOC100835332, LOC100835376, LOC100835412, LOC100835684, LOC100835758, LOC100835811, LOC100835844, LOC100835994, LOC100836221, LOC100836357, LOC100836409, LOC100836464, LOC100836609,
LOC100836661, LOC100836664, LOC100836832, LOC100836835, LOC100836874, LOC100836924, LOC100837126, LOC100837191, LOC100837207, LOC100837259, LOC100837445, LOC100837627, LOC100837689, LOC100837800, LOC100837925, LOC100838067, LOC100838110, LOC100838251, LOC100838331, LOC100838458, LOC100838491, LOC100838500, LOC100838731, LOC100839069, LOC100839085,
LOC100839220, LOC100839394, LOC100839541, LOC100839573, LOC100839731, LOC100840089, LOC100840196, LOC100840365, LOC100840368, LOC100840487, LOC100840508, LOC100840750, LOC100840933, LOC100841173, LOC100841221, LOC100841321, LOC100841356, LOC100841715, LOC100841748, LOC100841754, LOC100841837, LOC100841886, LOC100841930, LOC100842055, LOC100842127,
LOC100842139, LOC100842182, LOC100842318, LOC100842401, LOC100842685, LOC100842792, LOC100842859, LOC100842868, LOC100843433, LOC100843451, LOC100843482, LOC100843600, LOC100843614, LOC100843833, LOC100843956, LOC100844054, LOC100844304, LOC100844571, LOC100844632, LOC100844675, LOC100845004, LOC100845092, LOC100845248, LOC100845400, LOC100845459,
LOC100845469, LOC100845548, LOC100845701, LOC100845730, LOC100845743, LOC100845906, LOC100845910, LOC100846193, LOC100846241, LOC100846518, LOC104581253, LOC104581673, LOC104582167, LOC104582172, LOC104582520, LOC104582674, LOC104583063, LOC104583171, LOC104583516, LOC104583784, LOC104583986, LOC104584038, LOC104584644, LOC106865399, LOC106865449,
LOC106865986, LOC112269337

Polyubiquitination (11):
LOC100833247, LOC100836874, LOC100820845, LOC100837126, Bradi1g11410, LOC100830231, LOC100841313, LOC100830193, LOC100840726, LOC100837317, LOC100821907

Receptor regulatory (5):
LOC100820853, LOC100823128, LOC100839054, LOC100839644, LOC100839944

MapMan bin: Protein homeostasis > ubiquitin-proteasome system > ubiquitin-fold protein conjugation > ubiquitin conjugation (ubiquitylation)
Identifier: 19.2.2.1
Parent bin: Protein homeostasis > ubiquitin-proteasome system > ubiquitin-fold protein conjugation
Child terms with annotated genes: Protein homeostasis > ubiquitin-proteasome system > ubiquitin-fold protein conjugation > ubiquitin conjugation (ubiquitylation) > ubiquitin-fold protein (UBQ) (7); Protein homeostasis > ubiquitin-proteasome system > ubiquitin-fold protein conjugation > ubiquitin conjugation (ubiquitylation) > ubiquitin-activating E1 protein (UBA) (4); Protein homeostasis > ubiquitin-proteasome system > ubiquitin-fold protein conjugation > ubiquitin conjugation (ubiquitylation) > ubiquitin-conjugating E2 protein (UBC) (18); Protein homeostasis > ubiquitin-proteasome system > ubiquitin-fold protein conjugation > ubiquitin conjugation (ubiquitylation) > ubiquitin-ligase E3 activities (252); Protein homeostasis > ubiquitin-proteasome system > ubiquitin-fold protein conjugation > ubiquitin conjugation (ubiquitylation) > polyubiquitination (11); Protein homeostasis > ubiquitin-proteasome system > ubiquitin-fold protein conjugation > ubiquitin conjugation (ubiquitylation) > ubiquitin receptor regulatory protein (DA1) (5)
